Pantothenate/CoA biosynthesis in Agarilytica rhodophyticola 017

Genome GCF_002157225.2 (Gammaproteobacteria); 7 of 13 orthologous groups present.

- PanB, Ketopantoate hydroxymethyltransferase (COG0413; EC 2.1.2.11): BVC89_RS02615 (WP_086929714.1, 274 aa)
- PanE, Ketopantoate reductase (COG1893; EC 1.1.1.169): BVC89_RS22000 (WP_086933265.1, 333 aa)
- GadA, Aspartate 1-decarboxylase (COG0076; EC 4.1.1.11): BVC89_RS13360 (WP_086931661.1, 1392 aa), BVC89_RS26795 (WP_086934156.1, 1609 aa)
- PanC, Pantothenate synthetase (pantoate--beta-alanine ligase, AMP-forming) (COG0414; EC 6.3.2.1): BVC89_RS06185 (WP_086930346.1, 282 aa)
- CoaBC, Phosphopantothenoylcysteine synthetase (COG0452; EC 4.1.1.36;EC 6.3.2.5): BVC89_RS27080 (WP_086934770.1, 403 aa)
- CoaD, Phosphopantetheine adenylyltransferase (COG0669; EC 2.7.7.3): BVC89_RS26395 (WP_086934080.1, 165 aa)
- CoaE, Dephospho-CoA kinase (COG0237; EC 2.7.1.24): BVC89_RS09630 (WP_086930993.1, 202 aa)
Not found in this genome: PanD (COG0853), aPPS (COG1701), CoaA (COG1072), PanK (COG5146), PoK (COG1829), CAB4 (COG1019)
